# Arginine biosynthesis - Streptomyces incarnatus
KEGG pathway sinn00220
Organism: Streptomyces incarnatus (Prokaryotes > Bacteria > Actinomycetota > Streptomyces)
Projected from a reference pathway through KEGG orthologs, so not all of it need apply to this organism.
Class: Metabolism > Amino acid metabolism

Ornithine-ammonia cycle (module M00978, complete in this genome):
1) Ammonia => L-Glutamine. ATP + L-Glutamate + Ammonia <=> ADP + Orthophosphate + L-Glutamine (R00253, EC 6.3.1.2). Catalysed by glutamine synthetase: ABB07_04755, ABB07_27125, ABB07_27250, ABB07_27355, ABB07_30625.
2) L-Glutamine => Carbamoyl phosphate. 2 ATP + L-Glutamine + HCO3- + H2O <=> 2 ADP + Orthophosphate + L-Glutamate + Carbamoyl phosphate (R00575, EC 6.3.5.5). Catalysed by carbamoyl-phosphate synthase large subunit: carB (ABB07_31395); carbamoyl-phosphate synthase small subunit: ABB07_31390.
3) Carbamoyl phosphate => L-Citrulline. Carbamoyl phosphate + L-Ornithine <=> Orthophosphate + L-Citrulline (R01398, EC 2.1.3.3). Catalysed by ornithine carbamoyltransferase: ABB07_08540.
4) L-Citrulline => N-(L-Arginino)succinate. ATP + L-Citrulline + L-Aspartate <=> AMP + Diphosphate + N-(L-Arginino)succinate (R01954, EC 6.3.4.5). Catalysed by argininosuccinate synthase: ABB07_01485.
5) N-(L-Arginino)succinate => L-Arginine. N-(L-Arginino)succinate <=> Fumarate + L-Arginine (R01086, EC 4.3.2.1). Catalysed by argininosuccinate lyase: ABB07_30885.
6) L-Arginine => CO2 + Ammonia. L-Arginine + 2 H2O <=> L-Ornithine + CO2 + 2 Ammonia (R13308, EC 3.5.3.27). Catalysed by arginine dihydrolase: ABB07_32705, ABB07_39010, ABB07_39665.

Ornithine biosynthesis, glutamate => ornithine (module M00028, complete in this genome):
1) L-Glutamate => N-Acetyl-L-glutamate. Acetyl-CoA + L-Glutamate <=> CoA + N-Acetyl-L-glutamate (R00259, EC 2.3.1.1). Catalysed by amino-acid N-acetyltransferase: ABB07_16990; glutamate N-acetyltransferase / amino-acid N-acetyltransferase: ABB07_30795, ABB07_39075.
2) N-Acetyl-L-glutamate => N-Acetyl-L-glutamate 5-phosphate. ATP + N-Acetyl-L-glutamate <=> ADP + N-Acetyl-L-glutamate 5-phosphate (R02649, EC 2.7.2.8). Catalysed by acetylglutamate kinase: ABB07_30800, ABB07_39020, ABB07_39070.
3) N-Acetyl-L-glutamate 5-phosphate => N-Acetyl-L-glutamate 5-semialdehyde. N-Acetyl-L-glutamate 5-semialdehyde + Orthophosphate + NADP+ <=> N-Acetyl-L-glutamate 5-phosphate + NADPH + H+ (R03443, EC 1.2.1.38). Catalysed by N-acetyl-gamma-glutamyl-phosphate reductase: ABB07_09555, ABB07_30790, ABB07_39080.
4) N-Acetyl-L-glutamate 5-semialdehyde => N-Acetylornithine. N-Acetylornithine + 2-Oxoglutarate <=> N-Acetyl-L-glutamate 5-semialdehyde + L-Glutamate (R02283, EC 2.6.1.11). Catalysed by acetylornithine/N-succinyldiaminopimelate aminotransferase: ABB07_30805, ABB07_39065.
5) N-Acetylornithine <=> L-Ornithine. N-Acetylornithine + L-Glutamate <=> L-Ornithine + N-Acetyl-L-glutamate (R02282, EC 2.3.1.35). Catalysed by glutamate N-acetyltransferase / amino-acid N-acetyltransferase: ABB07_30795, ABB07_39075.

Further reactions:
- L-Glutamate <=> Ammonia. L-Glutamate + NAD+ + H2O <=> 2-Oxoglutarate + Ammonia + NADH + H+ (R00243, EC 1.4.1.2, 1.4.1.3). Catalysed by glutamate dehydrogenase (NAD(P)+): ABB07_04870; glutamate dehydrogenase: ABB07_22955.
- L-Glutamate <=> Ammonia. L-Glutamate + NADP+ + H2O <=> 2-Oxoglutarate + Ammonia + NADPH + H+ (R00248, EC 1.4.1.3). Catalysed by glutamate dehydrogenase (NAD(P)+): ABB07_04870.
- L-Arginine <=> L-Citrulline. L-Arginine + H2O <=> L-Citrulline + Ammonia (R00552, EC 3.5.3.6). Catalysed by arginine deiminase: ABB07_08545.
- L-Glutamine => Ammonia. L-Glutamine + H2O <=> L-Glutamate + Ammonia (R00256, EC 3.5.1.2, 6.3.5.5). Catalysed by glutaminase: ABB07_34200; carbamoyl-phosphate synthase large subunit: carB; carbamoyl-phosphate synthase small subunit: ABB07_31390; phosphoribosylformylglycinamidine synthase subunit PurQ / glutaminase: ABB07_19900.
- Urea <=> Urea-1-carboxylate. ATP + Urea + HCO3- <=> ADP + Orthophosphate + Urea-1-carboxylate (R00774, EC 6.3.4.6). Catalysed by urea/guanidine carboxylase: ABB07_05945.
- Urea-1-carboxylate => CO2. Urea-1-carboxylate + H2O <=> 2 CO2 + 2 Ammonia (R00005, EC 3.5.1.54). Catalysed by allophanate hydrolase: ABB07_05950.
- Urea => Ammonia + HCO3-. Urea + 2 H2O <=> HCO3- + 2 Ammonia (R13420, EC 3.5.1.5). Catalysed by urease subunit alpha: ABB07_11440, ureC (ABB07_32660); urease subunit beta: ABB07_32655; urease subunit gamma: ureA (ABB07_32650); urease subunit gamma/beta: ABB07_11445.
- 2-Oxoglutarate => L-Glutamate. L-Alanine + 2-Oxoglutarate <=> Pyruvate + L-Glutamate (R00258, EC 2.6.1.2). Catalysed by alanine-synthesizing transaminase: ABB07_07335, ABB07_14085.
- 2-Oxoglutarate => L-Glutamate. L-Aspartate + 2-Oxoglutarate <=> Oxaloacetate + L-Glutamate (R00355, EC 2.6.1.1). Catalysed by aspartate aminotransferase: ABB07_15765.

Modules complete in this genome:
- Ornithine biosynthesis, glutamate => ornithine (M00028)
- Arginine biosynthesis, ornithine => arginine (M00844)
- Ornithine-ammonia cycle (M00978)
